Organism: Acidithiobacillus thiooxidans ATCC 19377. Proteins placed by automatic annotation (unreviewed entries).

Sub-pathway: 3-deoxy-D-manno-octulosonate from D-ribulose 5-phosphate
Step 2 of 3: 3-deoxy-8-phosphooctulonate synthase (EC 2.5.1.55). Genes: kdsA (GCD22_02944, A0A5P9XSM1)
  D-arabinose 5-phosphate + phosphoenolpyruvate + H2O = 3-deoxy-alpha-D-manno-2-octulosonate-8-phosphate + phosphate [RHEA:14053]

Pathway: 3-deoxy-D-manno-octulosonate biosynthesis (carbohydrate biosynthesis) in Acidithiobacillus thiooxidans ATCC 19377.
